Lipid IV(A) biosynthesis in Photobacterium aphoticum

Class: Glycolipid biosynthesis. Proteins placed by automatic annotation (unreviewed entries).

Sub-pathway: lipid IV(A) from (3R)-3-hydroxytetradecanoyl-[acyl-carrier-protein] and UDP-N-acetyl-alpha-D-glucosamine
Step 1 of 6: acyl-[acyl-carrier-protein]--UDP-N-acetylglucosamine O-acyltransferase (EC 2.3.1.129). Genes: lpxA (ABT58_18040, A0A090R0J7)
  a (3R)-hydroxyacyl-[ACP] + UDP-N-acetyl-alpha-D-glucosamine = a UDP-3-O-[(3R)-3-hydroxyacyl]-N-acetyl-alpha-D-glucosamine + holo-[ACP] [RHEA:67812]
Step 2 of 6: UDP-3-O-acyl-N-acetylglucosamine deacetylase (EC 3.5.1.108). Genes: lpxC (ABT58_02035, A0A0J1JKR1)
  a UDP-3-O-[(3R)-3-hydroxyacyl]-N-acetyl-alpha-D-glucosamine + H2O = a UDP-3-O-[(3R)-3-hydroxyacyl]-alpha-D-glucosamine + acetate [RHEA:67816]
Step 4 of 6: UDP-2,3-diacylglucosamine diphosphatase (EC 3.6.1.54). Genes: lpxH (ABT58_14010, A0A0J1GK28)
  UDP-2-N,3-O-bis[(3R)-3-hydroxytetradecanoyl]-alpha-D-glucosamine + H2O = 2-N,3-O-bis[(3R)-3-hydroxytetradecanoyl]-alpha-D-glucosaminyl 1-phosphate + UMP + 2 H(+) [RHEA:25213]
Step 6 of 6: tetraacyldisaccharide 4'-kinase (EC 2.7.1.130). Genes: lpxK (ABT58_09645, A0A0J1GN71)
  a lipid A disaccharide + ATP = a lipid IVA + ADP + H(+) [RHEA:67840]
